Glycerol degradation via glycerol kinase pathway in Roseivivax halotolerans

Class: Polyol metabolism. Proteins placed by automatic annotation (unreviewed entries).

Sub-pathway: sn-glycerol 3-phosphate from glycerol
Step 1 of 1: glycerol kinase (EC 2.7.1.30). Genes: glpK (SAMN05421853_103303, A0A1I5XCP8)
  glycerol + ATP = sn-glycerol 3-phosphate + ADP + H(+) [RHEA:21644]
